Pathway: Ribosome - Luteimonas fraxinea
KEGG pathway lfx03010
Organism: Luteimonas fraxinea (Prokaryotes > Bacteria > other Gammaproteobacteria > Luteimonas)
Derived from the reference map by orthology, which does not show that the pathway is active here.
Class: Genetic Information Processing > Translation

Genes
LU699_10270: 16S ribosomal RNA [K01977]
LU699_11330: 16S ribosomal RNA [K01977]
LU699_10285: 23S ribosomal RNA [K01980]
LU699_11345: 23S ribosomal RNA [K01980]
rrf (LU699_10290): 5S ribosomal RNA [K01985]
rrf (LU699_11350): 5S ribosomal RNA [K01985]
rpsA (LU699_01650): 30S ribosomal protein S1 [K02945]
rpsB (LU699_01615): 30S ribosomal protein S2 [K02967]
rpsC (LU699_03735): 30S ribosomal protein S3 [K02982]
rpsD (LU699_03650): 30S ribosomal protein S4 [K02986]
rpsE (LU699_03680): 30S ribosomal protein S5 [K02988]
rpsF (LU699_16070): 30S ribosomal protein S6 [K02990]
rpsG (LU699_03785): 30S ribosomal protein S7 [K02992]
rpsH (LU699_03695): 30S ribosomal protein S8 [K02994]
rpsI (LU699_11845): 30S ribosomal protein S9 [K02996]
rpsJ (LU699_03770): 30S ribosomal protein S10 [K02946]
rpsK (LU699_03655): 30S ribosomal protein S11 [K02948]
rpsL (LU699_03790): 30S ribosomal protein S12 [K02950]
rpsM (LU699_03660): 30S ribosomal protein S13 [K02952]
rpsN (LU699_03700): 30S ribosomal protein S14 [K02954]
rpsO (LU699_14660): 30S ribosomal protein S15 [K02956]
rpsP (LU699_14985): 30S ribosomal protein S16 [K02959]
rpsQ (LU699_03720): 30S ribosomal protein S17 [K02961]
rpsR (LU699_16075): 30S ribosomal protein S18 [K02963]
rpsS (LU699_03745): 30S ribosomal protein S19 [K02965]
rpsT (LU699_14885): 30S ribosomal protein S20 [K02968]
rpsU (LU699_07330): 30S ribosomal protein S21 [K02970]
LU699_03400: 30S ribosomal protein THX [K19033]
rplA (LU699_03815): 50S ribosomal protein L1 [K02863]
rplB (LU699_03750): 50S ribosomal protein L2 [K02886]
rplC (LU699_03765): 50S ribosomal protein L3 [K02906]
rplD (LU699_03760): 50S ribosomal protein L4 [K02926]
rplE (LU699_03705): 50S ribosomal protein L5 [K02931]
rplF (LU699_03690): 50S ribosomal protein L6 [K02933]
rplI (LU699_16080): 50S ribosomal protein L9 [K02939]
rplJ (LU699_03810): 50S ribosomal protein L10 [K02864]
rplK (LU699_03820): 50S ribosomal protein L11 [K02867]
rplL (LU699_03805): 50S ribosomal protein L7/L12 [K02935]
rplM (LU699_11840): 50S ribosomal protein L13 [K02871]
rplN (LU699_03715): 50S ribosomal protein L14 [K02874]
rplO (LU699_03670): 50S ribosomal protein L15 [K02876]
rplP (LU699_03730): 50S ribosomal protein L16 [K02878]
rplQ (LU699_03640): 50S ribosomal protein L17 [K02879]
rplR (LU699_03685): 50S ribosomal protein L18 [K02881]
rplS (LU699_15000): 50S ribosomal protein L19 [K02884]
rplT (LU699_02885): 50S ribosomal protein L20 [K02887]
rplU (LU699_14870): 50S ribosomal protein L21 [K02888]
rplV (LU699_03740): 50S ribosomal protein L22 [K02890]
rplW (LU699_03755): 50S ribosomal protein L23 [K02892]
rplX (LU699_03710): 50S ribosomal protein L24 [K02895]
LU699_03870: 50S ribosomal protein L25/general stress protein Ctc [K02897]
rpmA (LU699_14875): 50S ribosomal protein L27 [K02899]
rpmB (LU699_10795): 50S ribosomal protein L28 [K02902]
rpmC (LU699_03725): 50S ribosomal protein L29 [K02904]
rpmD (LU699_03675): 50S ribosomal protein L30 [K02907]
LU699_04490: type
rpmF (LU699_15685): 50S ribosomal protein L32 [K02911]
rpmG (LU699_10790): 50S ribosomal protein L33 [K02913]
rpmH (LU699_08845): 50S ribosomal protein L34 [K02914]
rpmI (LU699_02890): 50S ribosomal protein L35 [K02916]
ykgO (LU699_01660): type [K02919]
